triacylglycerol degradation

Organism: Zea mays CML247
Source: MaizeGDB_E2P2_CML247 E2P2 pathway table (computationally predicted pathway/genome database)

Identifier: LIPAS-PWY
Synonyms: triacylglyceride degradation; triacylglycerol hydrolysis; lipolysis
Pathway class: Fatty Acid and Lipid Degradation
Linked pathways: a 1-monoglyceride -> monoacylglycerol metabolism; a triglyceride -> diacylglycerol and triacylglycerol biosynthesis
Evidence in the reference record: computational

Summary (from the reference record of this pathway):
Triacylglycerol (TAG) degradation is critical to many plants for which lipids rather than carbohydrates are the major seed storage reserves. The breakdown of the seed storage lipid provides carbon skeletons and energy that can drive postgerminative plant growth before the plant root system and photosynthetic capacity are fully established. TAG degradation occurs in the seed oil body where TAG is deposited and stored. The liberated free fatty acids are transported to glyoxysomes where they are converted to acetyl-CoAs via the beta oxidation pathway (fatty acid β-oxidation II (peroxisome)). The acetyl-CoAs are eventually converted to carbohydrates via glyoxylate cycle (superpathway of glyoxylate cycle and fatty acid degradation). It is generally thought that the hydrolytic attack of TAG primarily occurs at the sn-1 or sn-3 positions but not the sn-2 position. Sn-2 monoacylglycerols are naturally racemized to sn-1 monoacylglycerols to be completely hydrolyzed by monoacylglycerol lipases (pg255 in). Despite the importance of the pathway for plants, there is still not much known about the plant enzymes and genes of the pathway, especially di- and mono-acylglycerol lipases. To date, only an Arabidopsis triacylglycerol lipase has been biochemically and genetically proven to play a role in the breakdown of seed storage TAG during seed germination.

Reaction steps:
1. a triacyl-sn-glycerol + H2O => a 1,2-diacyl-sn-glycerol + a fatty acid + H+ (EC 3.1.1.34, 3.1.1.3; TRIACYLGLYCEROL-LIPASE-RXN)
   no enzyme is linked to this step in the database
2. a 1,2-diacyl-sn-glycerol + H2O => a 2-acylglycerol + a fatty acid + H+ (EC 3.1.1.116, 3.1.1.79, 3.1.1.34; RXN-1602)
   no enzyme is linked to this step in the database
3. a 2-acylglycerol + H2O => glycerol + a fatty acid + H+ (EC 3.1.1.23, 3.1.1.79; RXN-7952)
   enzyme: acylglycerol lipase, encoded by Zm00023ab018360, Zm00023ab028860, Zm00023ab057380, Zm00023ab112260, Zm00023ab123540, Zm00023ab135240, Zm00023ab159390, Zm00023ab221910, Zm00023ab274640, Zm00023ab321590, Zm00023ab337420, Zm00023ab366620

Genes (12): Zm00023ab018360, Zm00023ab028860, Zm00023ab057380, Zm00023ab112260, Zm00023ab123540, Zm00023ab135240, Zm00023ab159390, Zm00023ab221910, Zm00023ab274640, Zm00023ab321590, Zm00023ab337420, Zm00023ab366620
